Organism: Peribacillus simplex. Proteins placed by automatic annotation (unreviewed entries).

Sub-pathway: menaquinol from 1,4-dihydroxy-2-naphthoate
Step 1 of 2: 1,4-dihydroxy-2-naphthoate polyprenyltransferase (EC 2.5.1.74). Genes: menA (AS888_19090, A0A109MZ23)
  an all-trans-polyprenyl diphosphate + 1,4-dihydroxy-2-naphthoate + H(+) = a 2-demethylmenaquinol + CO2 + diphosphate [RHEA:26478]
Step 2 of 2: demethylmenaquinone methyltransferase (EC 2.1.1.163). Genes: menG (AS888_02100, A0A109MSH9)
  a 2-demethylmenaquinol + S-adenosyl-L-methionine = a menaquinol + S-adenosyl-L-homocysteine + H(+) [RHEA:42640]

Not placed at a step:
Member: o-succinylbenzoate--CoA ligase (EC 6.2.1.26). Genes: menE (AS888_19065, A0A109MZ06)
  2-succinylbenzoate + ATP + CoA = 2-succinylbenzoyl-CoA + AMP + diphosphate [RHEA:17009]
Member: isochorismate synthase (EC 5.4.4.2). Genes: menF (AS888_19085, A0A109MZ07)
  chorismate = isochorismate [RHEA:18985]
Member: 2-succinyl-5-enolpyruvyl-6-hydroxy-3-cyclohexene-1-carboxylic-acid synthase (EC 2.2.1.9). Genes: menD (AS888_19080, A0A109MZ10)
  isochorismate + 2-oxoglutarate + H(+) = 5-enolpyruvoyl-6-hydroxy-2-succinyl-cyclohex-3-ene-1-carboxylate + CO2 [RHEA:25593]
Member: 2-succinyl-6-hydroxy-2,4-cyclohexadiene-1-carboxylate synthase (EC 4.2.99.20). Genes: menH (AS888_19075, A0A109MZ13)
  5-enolpyruvoyl-6-hydroxy-2-succinyl-cyclohex-3-ene-1-carboxylate = (1R,6R)-6-hydroxy-2-succinyl-cyclohexa-2,4-diene-1-carboxylate + pyruvate [RHEA:25597]
Member: 1,4-dihydroxy-2-naphthoyl-CoA synthase (EC 4.1.3.36). Genes: menB (AS888_19070, A0A109MZ08)
  2-succinylbenzoyl-CoA + H(+) = 1,4-dihydroxy-2-naphthoyl-CoA + H2O [RHEA:26562]
Other members. Genes: AS888_19060 (A0A109MZ12)

Pathway: menaquinone biosynthesis (quinol/quinone metabolism) in Peribacillus simplex.
